L-arginine biosynthesis in Marinobacter antarcticus

Class: Amino-acid biosynthesis. Proteins placed by automatic annotation (unreviewed entries).

Sub-pathway: N(2)-acetyl-L-ornithine from L-glutamate
Step 1 of 4: amino-acid N-acetyltransferase (EC 2.3.1.1). Genes: argA (SAMN05216369_0935, A0A1M6QIA4)
  L-glutamate + acetyl-CoA = N-acetyl-L-glutamate + CoA + H(+) [RHEA:24292]
Step 1 of 4: amino-acid N-acetyltransferase (EC 2.3.1.1); glutamate N-acetyltransferase (EC 2.3.1.35). Genes: argJ (SAMN05216369_2876, A0A1M6USM7)
  L-glutamate + acetyl-CoA = N-acetyl-L-glutamate + CoA + H(+) [RHEA:24292]
  N(2)-acetyl-L-ornithine + L-glutamate = N-acetyl-L-glutamate + L-ornithine [RHEA:15349]
Step 2 of 4: acetylglutamate kinase (EC 2.7.2.8). Genes: argB (SAMN05216369_0932, A0A1M6QIA8)
  N-acetyl-L-glutamate + ATP = N-acetyl-L-glutamyl 5-phosphate + ADP [RHEA:14629]
Step 3 of 4: N-acetyl-gamma-glutamyl-phosphate reductase (EC 1.2.1.38). Genes: argC (SAMN05216369_0011, A0A1M6P0Y8)
  N-acetyl-L-glutamate 5-semialdehyde + phosphate + NADP(+) = N-acetyl-L-glutamyl 5-phosphate + NADPH + H(+) [RHEA:21588]
Step 4 of 4: acetylornithine transaminase (EC 2.6.1.11). Genes: argD (SAMN05216369_1125, A0A1M6QTU4)
  N(2)-acetyl-L-ornithine + 2-oxoglutarate = N-acetyl-L-glutamate 5-semialdehyde + L-glutamate [RHEA:18049]

Sub-pathway: carbamoyl phosphate from bicarbonate
Step 1 of 1: carbamoyl-phosphate synthase (glutamine-hydrolyzing) (EC 6.3.5.5). Genes: carA (SAMN05216369_1091, A0A1M6QRU7)
  hydrogencarbonate + L-glutamine + 2 ATP + H2O = carbamoyl phosphate + L-glutamate + 2 ADP + phosphate + 2 H(+) [RHEA:18633]
  L-glutamine + H2O = L-glutamate + NH4(+) [RHEA:15889]
Step 1 of 1: carbamoyl-phosphate synthase (glutamine-hydrolyzing) (EC 6.3.5.5); carbamoyl-phosphate synthase (ammonia) (EC 6.3.4.16). Genes: carB (SAMN05216369_1092, A0A1M6QRL2)
  hydrogencarbonate + L-glutamine + 2 ATP + H2O = carbamoyl phosphate + L-glutamate + 2 ADP + phosphate + 2 H(+) [RHEA:18633]
  hydrogencarbonate + NH4(+) + 2 ATP = carbamoyl phosphate + 2 ADP + phosphate + 2 H(+) [RHEA:18029]

Sub-pathway: L-arginine from L-ornithine and carbamoyl phosphate
Step 2 of 3: argininosuccinate synthase (EC 6.3.4.5). Genes: argG (SAMN05216369_1739, A0A1M6RXZ3)
  L-citrulline + L-aspartate + ATP = 2-(N(omega)-L-arginino)succinate + AMP + diphosphate + H(+) [RHEA:10932]
Step 3 of 3: argininosuccinate lyase (EC 4.3.2.1). Genes: argH (SAMN05216369_0116, A0A1M6P6Z1)
  2-(N(omega)-L-arginino)succinate = fumarate + L-arginine [RHEA:24020]
